Phosphatidylglycerol biosynthesis in Photobacterium aquae

Class: Phospholipid metabolism. Proteins placed by automatic annotation (unreviewed entries).

Sub-pathway: phosphatidylglycerol from CDP-diacylglycerol
Step 2 of 2: phosphatidylglycerophosphatase (EC 3.1.3.27). Genes: ABT56_10565 (A0A0J1JUH6)
  a 1,2-diacyl-sn-glycero-3-phospho-(1'-sn-glycero-3'-phosphate) + H2O = a 1,2-diacyl-sn-glycero-3-phospho-(1'-sn-glycerol) + phosphate [RHEA:33751]
